# Ascorbate and aldarate metabolism - Streptomyces globosus
KEGG pathway sgz00053
Organism: Streptomyces globosus (Prokaryotes > Bacteria > Actinomycetota > Streptomyces)
Derived from the reference map by orthology, which does not show that the pathway is active here.
Class: Metabolism > Carbohydrate metabolism

[Reactions]
UDP-glucose => UDP-glucuronate. UDP-glucose + H2O + 2 NAD+ <=> UDP-glucuronate + 2 NADH + 2 H+ (R00286, EC 1.1.1.22). Catalysed by UDPglucose 6-dehydrogenase: C0216_27170.
D-Glucuronolactone <=> D-Glucarate. D-Glucuronolactone + NAD+ + 2 H2O <=> D-Glucarate + NADH + H+ (R02957, EC 1.2.1.3). Catalysed by aldehyde dehydrogenase (NAD+): C0216_01695, C0216_03710, C0216_21910, C0216_24585.
2,5-Dioxopentanoate <=> 2-Oxoglutarate. 2,5-Dioxopentanoate + NADP+ + H2O <=> 2-Oxoglutarate + NADPH + H+ (R00264, EC 1.2.1.3). Catalysed by aldehyde dehydrogenase (NAD+): C0216_01695, C0216_03710, C0216_21910, C0216_24585.
D-Galacturonate => D-Galactaro-1,5-lactone. D-Galacturonate + NAD+ <=> D-Galactaro-1,5-lactone + NADH + H+ (R10841, EC 1.1.1.203). Catalysed by uronate dehydrogenase: C0216_11885.

[Compounds on the reference map, across all species]
Pyruvate; 2-Oxoglutarate; UDP-glucose; Ascorbate; GDP-mannose; myo-Inositol; UDP-glucuronate; D-Glucuronate; D-Arabinose; D-Xylulose 5-phosphate; L-Arabinose; D-Galacturonate; 2,5-Dioxopentanoate; L-Arabinonate; D-Tagaturonate; UDP-D-galacturonate; 3-Dehydro-L-gulonate; D-Arabinono-1,4-lactone; 5-Dehydro-4-deoxy-D-glucarate; 2-Dehydro-3-deoxy-L-arabinonate; L-Gulonate; D-Glucarate; D-Arabinonate; D-Galactarate; L-Gulono-1,4-lactone; Monodehydroascorbate; L-Ribulose 5-phosphate; L-Arabinono-1,4-lactone; L-Galactono-1,4-lactone; 2-Hydroxy-3-oxopropanoate; Threonate; L-Galactose; GDP-L-galactose; D-Glucuronolactone; beta-D-Glucuronoside; 3-Dehydro-L-threonate; L-xylo-Hexulonolactone; L-Xylulose 5-phosphate; 2-Dehydro-3-deoxy-D-xylonate; 2-Dehydro-3-deoxy-D-glucarate; 1-Phospho-alpha-D-galacturonate; (4R,5S)-4,5,6-Trihydroxy-2,3-dioxohexanoate; D-Glucuronate 1-phosphate; L-Xylonate; L-Lyxonate; Dehydroascorbate; Dehydro-D-arabinono-1,4-lactone; 3-Dehydro-L-gulonate 6-phosphate; L-Gulose; L-Gulose 1-phosphate; GDP-L-gulose; beta-L-Galactose 1-phosphate; L-Galactonate; L-Ascorbate 6-phosphate; D-Galactaro-1,5-lactone; D-Galactaro-1,4-lactone; L-Galactono-1,5-lactone

[Related pathways]
Citrate cycle (TCA cycle); Pentose and glucuronate interconversions; Fructose and mannose metabolism; Amino sugar and nucleotide sugar metabolism; Glyoxylate and dicarboxylate metabolism
